Lysine degradation - Pseudoalteromonas translucida KMM 520
KEGG pathway ptn00310
Organism: Pseudoalteromonas translucida KMM 520 (Prokaryotes > Bacteria > other Gammaproteobacteria > Pseudoalteromonas)
Projected from a reference pathway through KEGG orthologs, so not all of it need apply to this organism.
Class: Metabolism > Amino acid metabolism

Reactions:
5-Oxopentanoate <=> Glutarate. 5-Oxopentanoate + NAD+ + H2O <=> Glutarate + NADH + H+ (R02401, EC 1.2.1.20). Catalysed by succinate-semialdehyde dehydrogenase / glutarate-semialdehyde dehydrogenase: gabD (PTRA_a1977), gabD (PTRA_a2879), gabD (PTRA_a3199).
Crotonoyl-CoA => (S)-3-Hydroxybutanoyl-CoA. (S)-3-Hydroxybutanoyl-CoA <=> Crotonoyl-CoA + H2O (R03026, EC 4.2.1.17). Catalysed by enoyl-CoA hydratase: PTRA_a1011; 3-hydroxyacyl-CoA dehydrogenase / enoyl-CoA hydratase / 3-hydroxybutyryl-CoA epimerase: fadJ (PTRA_a1112); 3-hydroxyacyl-CoA dehydrogenase / enoyl-CoA hydratase / 3-hydroxybutyryl-CoA epimerase / enoyl-CoA isomerase: fadB (PTRA_a0014).
(S)-3-Hydroxybutanoyl-CoA <=> Acetoacetyl-CoA. (S)-3-Hydroxybutanoyl-CoA + NAD+ <=> Acetoacetyl-CoA + NADH + H+ (R01975, EC 1.1.1.35). Catalysed by 3-hydroxyacyl-CoA dehydrogenase / enoyl-CoA hydratase / 3-hydroxybutyryl-CoA epimerase: fadJ; 3-hydroxyacyl-CoA dehydrogenase / enoyl-CoA hydratase / 3-hydroxybutyryl-CoA epimerase / enoyl-CoA isomerase: fadB.
Acetoacetyl-CoA => Acetyl-CoA. 2 Acetyl-CoA <=> CoA + Acetoacetyl-CoA (R00238, EC 2.3.1.16, 2.3.1.9). Catalysed by acetyl-CoA C-acetyltransferase: PTRA_a1030, atoB (PTRA_a1830), atoB (PTRA_a1974), atoB (PTRA_a1043), atoB (PTRA_a2581).
(R)-2-Hydroxyglutarate <=> 2-Oxoglutarate (R13036, EC 1.1.-.-). Catalysed by (R)-2-hydroxyglutarate dehydrogenase: PTRA_b0784.
[Dihydrolipoyllysine-residue succinyltransferase] S-glutaryldihydrolipoyllysine => Glutaryl-CoA. Glutaryl-CoA + Enzyme N6-(dihydrolipoyl)lysine <=> CoA + [Dihydrolipoyllysine-residue succinyltransferase] S-glutaryldihydrolipoyllysine (R02571, EC 2.3.1.61). Catalysed by 2-oxoglutarate dehydrogenase E2 component (dihydrolipoamide succinyltransferase): sucB (PTRA_a2043).
Enzyme N6-(dihydrolipoyl)lysine => Enzyme N6-(lipoyl)lysine. Enzyme N6-(dihydrolipoyl)lysine + NAD+ <=> Enzyme N6-(lipoyl)lysine + NADH + H+ (R07618, EC 1.8.1.4). Catalysed by dihydrolipoyl dehydrogenase: pdhD (PTRA_a0424), pdhD (PTRA_a0862).

Compounds on the reference map, across all species:
Acetyl-CoA; 2-Oxoglutarate; Glycine; Succinate; L-Lysine; Thiamin diphosphate; Butanoyl-CoA; Acetoacetate; 2-Oxoadipate; Acetoacetyl-CoA; L-Pipecolate; 5-Aminopentanoate; N6-(L-1,3-Dicarboxypropyl)-L-lysine; (S)-2,3,4,5-Tetrahydropyridine-2-carboxylate; Carnitine; Glutarate; Glutaryl-CoA; D-Lysine; Crotonoyl-CoA; L-2-Aminoadipate; 5-Aminopentanamide; (R)-2-Hydroxyglutarate; (3S)-3,6-Diaminohexanoate; (S)-3-Hydroxybutanoyl-CoA; 4-Trimethylammoniobutanal; 4-Trimethylammoniobutanoate; (3S,5S)-3,5-Diaminohexanoate; Procollagen 5-hydroxy-L-lysine; (3S)-3-Hydroxy-N6,N6,N6-trimethyl-L-lysine; Cadaverine; Protein lysine; N6-Acetyl-L-lysine; 5-Acetamidopentanoate; (S)-2-Hydroxyglutarate; 6-Amino-2-oxohexanoate; 5-Oxopentanoate; 5-Phosphooxy-L-lysine; (S)-5-Amino-3-oxohexanoic acid; N6,N6,N6-Trimethyl-L-lysine; D-Lysopine; L-2-Aminoadipate 6-semialdehyde; Delta1-Piperideine-2-carboxylate; 5-(D-Galactosyloxy)-L-lysine-procollagen; (2R,5S)-2,5-Diaminohexanoate; L-3-Aminobutyryl-CoA; Protein N6-methyl-L-lysine; Protein N6,N6-dimethyl-L-lysine; Protein N6,N6,N6-trimethyl-L-lysine; 6-Acetamido-2-oxohexanoate; 2-Amino-5-oxohexanoate; [Dihydrolipoyllysine-residue succinyltransferase] S-glutaryldihydrolipoyllysine; 5-Aminopentanal; Enzyme N6-(lipoyl)lysine; Enzyme N6-(dihydrolipoyl)lysine; L-Hydroxylysine; 4-Carboxy-1-hydroxybutyryl-ThPP

Related pathways:
Citrate cycle (TCA cycle); Lysine biosynthesis; Biotin metabolism
